# Pyrimidine metabolism - Bacillus aerius
KEGG pathway baei00240
Organism: Bacillus aerius (Prokaryotes > Bacteria > Bacilli > Bacillus)
The steps and any description are KEGG's general ones. This genome's genes are matched to them by orthology.
Class: Metabolism > Nucleotide metabolism

## Pyrimidine ribonucleotide biosynthesis, UMP => UDP/UTP,CDP/CTP (module M00052, complete in this genome)
Step 1: UMP <=> UDP. ATP + UMP <=> ADP + UDP (R00158, EC 2.7.4.22). Catalysed by uridylate kinase: pyrH (RE735_11585).
Step 2: UDP <=> UTP. ATP + UDP <=> ADP + UTP (R00156, EC 2.7.4.6). Catalysed by nucleoside-diphosphate kinase: ndk (RE735_09695).
Step 3: UTP => CTP. ATP + UTP + Ammonia <=> ADP + Orthophosphate + CTP (R00571, EC 6.3.4.2). Catalysed by CTP synthase: pyrG (RE735_02430). Alternatively: ATP + UTP + L-Glutamine + H2O <=> ADP + Orthophosphate + CTP + L-Glutamate (R00573, EC 6.3.4.2). Catalysed by CTP synthase: pyrG.
Step 4: CTP <=> CDP. ATP + CDP <=> ADP + CTP (R00570, EC 2.7.4.6). Catalysed by nucleoside-diphosphate kinase: ndk.

## Deoxyribonucleotide biosynthesis, ADP/GDP/CDP/UDP => dATP/dGTP/dCTP/dUTP (module M00053, complete in this genome)
Step 1: ADP => dADP. dADP + Thioredoxin disulfide + H2O <=> Thioredoxin + ADP (R02017, EC 1.17.4.1). Catalysed by ribonucleoside-diphosphate reductase alpha chain: nrdE (RE735_11185); ribonucleoside-diphosphate reductase beta chain: nrdF (RE735_11180).
Step 2: dADP => dATP. ATP + dADP <=> ADP + dATP (R01137, EC 2.7.4.6). Catalysed by nucleoside-diphosphate kinase: ndk.
Step 3: New starting compound: GDP => dGDP. dGDP + Thioredoxin disulfide + H2O <=> GDP + Thioredoxin (R02019, EC 1.17.4.1). Catalysed by ribonucleoside-diphosphate reductase alpha chain: nrdE; ribonucleoside-diphosphate reductase beta chain: nrdF.
Step 4: dGDP => dGTP. ATP + dGDP <=> ADP + dGTP (R01857, EC 2.7.4.6). Catalysed by nucleoside-diphosphate kinase: ndk.
Step 5: New starting compound: CDP => dCDP. dCDP + Thioredoxin disulfide + H2O <=> Thioredoxin + CDP (R02024, EC 1.17.4.1). Catalysed by ribonucleoside-diphosphate reductase alpha chain: nrdE; ribonucleoside-diphosphate reductase beta chain: nrdF.
Step 6: dCDP <=> dCTP. ATP + dCDP <=> ADP + dCTP (R02326, EC 2.7.4.6). Catalysed by nucleoside-diphosphate kinase: ndk.
Step 7: New starting compound: UDP => dUDP. dUDP + Thioredoxin disulfide + H2O <=> Thioredoxin + UDP (R02018, EC 1.17.4.1). Catalysed by ribonucleoside-diphosphate reductase alpha chain: nrdE; ribonucleoside-diphosphate reductase beta chain: nrdF.
Step 8: dUDP <=> dUTP. ATP + dUDP <=> ADP + dUTP (R02331, EC 2.7.4.6). Catalysed by nucleoside-diphosphate kinase: ndk.

## De novo pyrimidine biosynthesis, glutamine (+ PRPP) => UMP (module M00051, partly present)
Step 1: L-Glutamine => Carbamoyl phosphate. 2 ATP + L-Glutamine + HCO3- + H2O <=> 2 ADP + Orthophosphate + L-Glutamate + Carbamoyl phosphate (R00575, EC 6.3.5.5). Catalysed by carbamoyl-phosphate synthase large subunit: carB (RE735_12085), RE735_14000; carbamoyl-phosphate synthase small subunit: RE735_12090, RE735_14005.
Step 2: Carbamoyl phosphate => N-Carbamoyl-L-aspartate. Carbamoyl phosphate + L-Aspartate <=> Orthophosphate + N-Carbamoyl-L-aspartate (R01397, EC 2.1.3.2). Catalysed by aspartate carbamoyltransferase catalytic subunit: RE735_12100.
Step 3: N-Carbamoyl-L-aspartate <=> (S)-Dihydroorotate. (S)-Dihydroorotate + H2O <=> N-Carbamoyl-L-aspartate (R01993, EC 3.5.2.3). Catalysed by dihydroorotase: RE735_12095.
Step 4: (S)-Dihydroorotate <=> Orotate. (S)-Dihydroorotate + NAD+ <=> Orotate + H+ + NADH (R01869, EC 1.3.1.14). Catalysed by dihydroorotate dehydrogenase electron transfer subunit: RE735_12080; dihydroorotate dehydrogenase (NAD+) catalytic subunit: RE735_12075.
Step 5: Orotate + 5-Phospho-alpha-D-ribose 1-diphosphate <=> Orotidine 5'-phosphate. Orotidine 5'-phosphate + Diphosphate <=> Orotate + 5-Phospho-alpha-D-ribose 1-diphosphate (R01870, EC 2.4.2.10). Catalysed by orotate phosphoribosyltransferase: pyrE (RE735_12065).
Step 6: Orotidine 5'-phosphate => UMP. Orotidine 5'-phosphate <=> UMP + CO2 (R00965, EC 4.1.1.23). Catalysed by orotidine-5'-phosphate decarboxylase: pyrF (RE735_12070).

## Pyrimidine deoxyribonucleotide biosynthesis, UDP => dTTP (module M00938, partly present)
Step 1: UDP => dUDP. Reaction R02018 (nrdE, nrdF), as in step 7 of module M00053.
Step 2: dUDP <=> dUTP. Reaction R02331 (ndk), as in step 8 of module M00053.
Step 3: dUTP => dUMP. Reaction R02100. No gene is listed for this step.
Step 4: dUMP => dTMP. dUMP + 5,10-Methylenetetrahydrofolate <=> Dihydrofolate + dTMP (R02101, EC 2.1.1.45). Catalysed by thymidylate synthase: RE735_10130.
Step 5: dTMP => dTDP. ATP + dTMP <=> ADP + dTDP (R02094, EC 2.7.4.9). Catalysed by dTMP kinase: tmk (RE735_00290).
Step 6: dTDP <=> dTTP. ATP + dTDP <=> ADP + dTTP (R02093, EC 2.7.4.6). Catalysed by nucleoside-diphosphate kinase: ndk.

## Further reactions
- Uracil => UMP. UMP + Diphosphate <=> Uracil + 5-Phospho-alpha-D-ribose 1-diphosphate (R00966, EC 2.4.2.9). Catalysed by uracil phosphoribosyltransferase: upp (RE735_02550); pyrimidine operon attenuation protein / uracil phosphoribosyltransferase: pyrR (RE735_12110).
- UMP => Uridine. UMP + H2O <=> Uridine + Orthophosphate (R00963, EC 3.1.3.5). Catalysed by 2',3'-cyclic-nucleotide 2'-phosphodiesterase / 3'-nucleotidase / 5'-nucleotidase: RE735_15575.
- Uridine => UMP. ATP + Uridine <=> ADP + UMP (R00964, EC 2.7.1.48). Catalysed by uridine kinase: udk (RE735_07625).
- Uridine => UMP. UTP + Uridine <=> UDP + UMP (R00967). Catalysed by uridine kinase: udk.
- Uridine => UMP. GTP + Uridine <=> GDP + UMP (R00968, EC 2.7.1.48). Catalysed by uridine kinase: udk.
- Uridine => UMP. ITP + Uridine <=> IDP + UMP (R00970). Catalysed by uridine kinase: udk.
- Uridine <=> Uracil. Uridine + Orthophosphate <=> Uracil + alpha-D-Ribose 1-phosphate (R01876, EC 2.4.2.2). Catalysed by pyrimidine-nucleoside phosphorylase: RE735_01415.
- Uridine => UMP. dGTP + Uridine <=> dGDP + UMP (R01880). Catalysed by uridine kinase: udk.
- Uridine => UMP. dTTP + Uridine <=> dTDP + UMP (R02097). Catalysed by uridine kinase: udk.
- Uridine => UMP. dCTP + Uridine <=> dCDP + UMP (R02327). Catalysed by uridine kinase: udk.
- Uridine => UMP. dUTP + Uridine <=> dUDP + UMP (R02332). Catalysed by uridine kinase: udk.
- dUMP => dUDP. ATP + dUMP <=> ADP + dUDP (R02098, EC 2.7.4.9). Catalysed by dTMP kinase: tmk.
- dUMP => Deoxyuridine. dUMP + H2O <=> Deoxyuridine + Orthophosphate (R02102, EC 3.1.3.5). Catalysed by 2',3'-cyclic-nucleotide 2'-phosphodiesterase / 3'-nucleotidase / 5'-nucleotidase: RE735_15575.
- Deoxyuridine => dUMP. ATP + Deoxyuridine <=> ADP + dUMP (R02099, EC 2.7.1.21). Catalysed by thymidine kinase: RE735_02475.
- Deoxyuridine <=> Uracil. Deoxyuridine + Orthophosphate <=> Uracil + 2-Deoxy-D-ribose 1-phosphate (R02484, EC 2.4.2.2). Catalysed by pyrimidine-nucleoside phosphorylase: RE735_01415.
- dTMP => Thymidine. dTMP + H2O <=> Thymidine + Orthophosphate (R01569, EC 3.1.3.5). Catalysed by 2',3'-cyclic-nucleotide 2'-phosphodiesterase / 3'-nucleotidase / 5'-nucleotidase: RE735_15575.
- Thymidine => dTMP. ATP + Thymidine <=> ADP + dTMP (R01567, EC 2.7.1.21). Catalysed by thymidine kinase: RE735_02475.
- Thymidine <=> Thymine + 2-Deoxy-D-ribose 1-phosphate. Thymidine + Orthophosphate <=> Thymine + 2-Deoxy-D-ribose 1-phosphate (R01570, EC 2.4.2.2). Catalysed by pyrimidine-nucleoside phosphorylase: RE735_01415.
- dTTP => dTMP. dTTP + H2O <=> dTMP + Diphosphate (R11323, EC 3.6.1.-). Catalysed by nucleoside triphosphate pyrophosphatase: RE735_07265.
- UTP => UMP. UTP + H2O <=> UMP + Diphosphate (R00662, EC 3.6.1.-). Catalysed by nucleoside triphosphate pyrophosphatase: RE735_07265.
- CTP => CMP. CTP + H2O <=> CMP + Diphosphate (R00515, EC 3.6.1.-). Catalysed by nucleoside triphosphate pyrophosphatase: RE735_07265.
- Cytosine <=> Cytidine. Cytidine + Orthophosphate <=> Cytosine + alpha-D-Ribose 1-phosphate (R02296, EC 2.4.2.2). Catalysed by pyrimidine-nucleoside phosphorylase: RE735_01415.
- Cytidine => CMP. ATP + Cytidine <=> ADP + CMP (R00513, EC 2.7.1.48). Catalysed by uridine kinase: udk.
- CMP => Cytidine. CMP + H2O <=> Cytidine + Orthophosphate (R00511, EC 3.1.3.5). Catalysed by 2',3'-cyclic-nucleotide 2'-phosphodiesterase / 3'-nucleotidase / 5'-nucleotidase: RE735_15575.
- Cytidine => CMP. UTP + Cytidine <=> UDP + CMP (R00516). Catalysed by uridine kinase: udk.
- CMP <=> CDP. ATP + CMP <=> ADP + CDP (R00512, EC 2.7.4.25). Catalysed by CMP/dCMP kinase: cmk (RE735_09605).
- dCMP => dUMP. dCMP + H2O <=> dUMP + Ammonia (R01663, EC 3.5.4.12). Catalysed by dCMP deaminase: RE735_08240.
- dCMP => Deoxycytidine. dCMP + H2O <=> Deoxycytidine + Orthophosphate (R01664, EC 3.1.3.5). Catalysed by 2',3'-cyclic-nucleotide 2'-phosphodiesterase / 3'-nucleotidase / 5'-nucleotidase: RE735_15575.
- Deoxycytidine => dCMP. ATP + Deoxycytidine <=> ADP + dCMP (R01666, EC 2.7.1.74). Catalysed by deoxyadenosine/deoxycytidine kinase: RE735_00390.
- dCMP <=> dCDP. ATP + dCMP <=> ADP + dCDP (R01665, EC 2.7.4.25). Catalysed by CMP/dCMP kinase: cmk.
- 2'-Deoxy-5-hydroxymethylcytidine-5'-diphosphate => 2'-Deoxy-5-hydroxymethylcytidine-5'-triphosphate. 2'-Deoxy-5-hydroxymethylcytidine-5'-diphosphate + ATP <=> 2'-Deoxy-5-hydroxymethylcytidine-5'-triphosphate + ADP (R00139, EC 2.7.4.6). Catalysed by nucleoside-diphosphate kinase: ndk.
- Deoxycytidine => Deoxyuridine. Deoxycytidine + H2O <=> Deoxyuridine + Ammonia (R02485, EC 3.5.4.5). Catalysed by cytidine deaminase: RE735_08385.
- Cytidine => CMP. GTP + Cytidine <=> GDP + CMP (R00517, EC 2.7.1.48). Catalysed by uridine kinase: udk.
- Cytidine => CMP. dATP + Cytidine <=> dADP + CMP (R01548). Catalysed by uridine kinase: udk.
- Cytidine => Uridine. Cytidine + H2O <=> Uridine + Ammonia (R01878, EC 3.5.4.5). Catalysed by cytidine deaminase: RE735_08385.
- Cytidine => CMP. dGTP + Cytidine <=> dGDP + CMP (R02091). Catalysed by uridine kinase: udk.
- Cytidine => CMP. dCTP + Cytidine <=> dCDP + CMP (R02371). Catalysed by uridine kinase: udk.
- Cytidine => CMP. dUTP + Cytidine <=> dUDP + CMP (R02372). Catalysed by uridine kinase: udk.
- 2',3'-Cyclic UMP => 3'-UMP. 2',3'-Cyclic UMP + H2O <=> 3'-UMP (R03538, EC 3.1.4.16). Catalysed by 2',3'-cyclic-nucleotide 2'-phosphodiesterase / 3'-nucleotidase / 5'-nucleotidase: RE735_15575; 2',3'-cyclic-nucleotide 2'-phosphodiesterase: RE735_11325.
- 3'-UMP => Uridine. 3'-UMP + H2O <=> Uridine + Orthophosphate (R01877, EC 3.1.3.6). Catalysed by 2',3'-cyclic-nucleotide 2'-phosphodiesterase / 3'-nucleotidase / 5'-nucleotidase: RE735_15575.
- 2',3'-Cyclic CMP => 3'-CMP. 2',3'-Cyclic CMP + H2O <=> 3'-CMP (R03929, EC 3.1.4.16). Catalysed by 2',3'-cyclic-nucleotide 2'-phosphodiesterase / 3'-nucleotidase / 5'-nucleotidase: RE735_15575; 2',3'-cyclic-nucleotide 2'-phosphodiesterase: RE735_11325.
- 3'-CMP => Cytidine. 3'-CMP + H2O <=> Cytidine + Orthophosphate (R02370, EC 3.1.3.6). Catalysed by 2',3'-cyclic-nucleotide 2'-phosphodiesterase / 3'-nucleotidase / 5'-nucleotidase: RE735_15575.

## Modules complete in this genome
- Pyrimidine ribonucleotide biosynthesis, UMP => UDP/UTP,CDP/CTP (M00052)
- Deoxyribonucleotide biosynthesis, ADP/GDP/CDP/UDP => dATP/dGTP/dCTP/dUTP (M00053)
